Carbohydrate metabolism > nucleotide sugar biosynthesis > UDP-L-arabinose biosynthesis
Brassica oleracea, MapMan bin assignment (PLAZA 5.0)

Identifier: 3.13.7
Parent bin: Carbohydrate metabolism > nucleotide sugar biosynthesis
Child terms with annotated genes: Carbohydrate metabolism > nucleotide sugar biosynthesis > UDP-L-arabinose biosynthesis > UDP-D-xylose 4-epimerase (5); Carbohydrate metabolism > nucleotide sugar biosynthesis > UDP-L-arabinose biosynthesis > salvage biosynthesis (2); Carbohydrate metabolism > nucleotide sugar biosynthesis > UDP-L-arabinose biosynthesis > UDP-L-arabinose mutase (12)

Carbohydrate metabolism > nucleotide sugar biosynthesis > UDP-L-arabinose biosynthesis > UDP-D-xylose 4-epimerase (5):
- BolC1t01402H
- BolC3t20580H
- BolC5t31697H
- BolC7t43264H
- BolC9t55581H

Carbohydrate metabolism > nucleotide sugar biosynthesis > UDP-L-arabinose biosynthesis > salvage biosynthesis (2):
- BolC1t02628H
- BolC9t57573H

Carbohydrate metabolism > nucleotide sugar biosynthesis > UDP-L-arabinose biosynthesis > UDP-L-arabinose mutase (12):
BolC2t06758H, BolC2t06713H, BolC5t34552H, BolC3t16263H, BolC3t16661H, BolC3t15683H, BolC3t16662H, BolC3t13342H, BolC1t05916H, BolC9t58896H, BolC5t35097H, BolC9t58987H
